Organism: Falsihalocynthiibacter arcticus PAMC 20958, genome GCF_000812665.2 (Alphaproteobacteria); 10 of 11 orthologous groups of one pathway present.

- Gdh, Glucose 1-dehydrogenase (COG1063; EC 1.1.1.47): RC74_RS07670 (WP_038999887.1, 342 aa), RC74_RS12835 (WP_039003894.1, 341 aa), RC74_RS12860 (WP_039003889.1, 347 aa)
  (1) D-glucose + NADP(+) = D-glucono-1,5-lactone + NADPH + H(+). (2) D-glucose + NAD(+) = D-glucono-1,5-lactone + NADH + H(+)
- Gld, Glucose 1-dehydrogenase (COG2303; EC 1.1.5.9): RC74_RS00750 (WP_039000176.1, 552 aa), RC74_RS03315 (WP_236940018.1, 152 aa), RC74_RS03320 (WP_062628128.1, 422 aa), RC74_RS13825 (WP_039000405.1, 498 aa), RC74_RS13835 (WP_039000441.1, 531 aa), RC74_RS16470 (WP_039003656.1, 539 aa), RC74_RS19120 (WP_039002764.1, 538 aa)
  a quinone + D-glucose = D-glucono-1,5-lactone + a quinol
- Gnl, Gluconolactonase (COG3386; EC 3.1.1.17): RC74_RS03120 (WP_039000686.1, 290 aa)
  D-glucono-1,5-lactone + H2O = D-gluconate + H(+)
- GntK, Gluconate kinase (COG3265; EC 2.7.1.12): RC74_RS13490 (WP_236939933.1, 175 aa)
  D-gluconate + ATP = 6-phospho-D-gluconate + ADP + H(+)
- GntF, Gluconate kinase (COG1070; EC 2.7.1.12): RC74_RS03070 (WP_039000698.1, 484 aa), RC74_RS16465 (WP_039003655.1, 502 aa)
  D-gluconate + ATP = 6-phospho-D-gluconate + ADP + H(+)
- Gad, Gluconate dehydratase (COG4948; EC 4.2.1.39): RC74_RS08510 (WP_039001859.1, 321 aa), RC74_RS13310 (WP_039002634.1, 382 aa), RC74_RS14130 (WP_039001213.1, 370 aa)
  D-gluconate = 2-dehydro-3-deoxy-D-gluconate + H2O
- CutA, Glyceraldehyde dehydrogenase large chain (COG1529; EC 1.2.99.8): RC74_RS10225 (WP_039004628.1, 765 aa), RC74_RS11615 (WP_039001137.1, 784 aa), RC74_RS13940 (WP_039000426.1, 806 aa), RC74_RS14315 (WP_039001240.1, 747 aa)
  D-glyceraldehyde + A + H2O = (R)-glycerate + AH2 + H(+)
- CutB, Glyceraldehyde dehydrogenase medium chain (COG1319; EC 1.2.99.8): RC74_RS11605 (WP_039001139.1, 286 aa), RC74_RS13930 (WP_039000423.1, 284 aa), RC74_RS19605 (WP_039000486.1, 261 aa)
  D-glyceraldehyde + A + H2O = (R)-glycerate + AH2 + H(+)
- CutC, Glyceraldehyde dehydrogenase small chain (COG2080; EC 1.2.99.8): RC74_RS11610 (WP_039001138.1, 162 aa), RC74_RS13935 (WP_039000424.1, 163 aa), RC74_RS14310 (WP_039001239.1, 152 aa), RC74_RS19610 (WP_039000487.1, 153 aa)
  D-glyceraldehyde + A + H2O = (R)-glycerate + AH2 + H(+)
- GckA, Glycerate 2-kinase (COG2379; EC 2.7.1.165): RC74_RS17070 (WP_039003514.1, 421 aa)
  (R)-glycerate + ATP = (2R)-2-phosphoglycerate + ADP + H(+)
Not found in this genome: GarK (COG1929)

Pathway or system: Non-phosphorylated Entner-Doudoroff pathway.
